L-histidine degradation into L-glutamate in Planoprotostelium fungivorum

Class: Amino-acid degradation. Proteins placed by automatic annotation (unreviewed entries).

Sub-pathway: N-formimidoyl-L-glutamate from L-histidine
Step 1 of 3: histidine ammonia-lyase (EC 4.3.1.3). Genes: PROFUN_06725 (A0A2P6NG62)
  L-histidine = trans-urocanate + NH4(+) [RHEA:21232]
Step 2 of 3: urocanate hydratase (EC 4.2.1.49). Genes: PROFUN_09830 (A0A2P6NFP3)
  4-imidazolone-5-propanoate = trans-urocanate + H2O [RHEA:13101]
Step 3 of 3: imidazolonepropionase (EC 3.5.2.7). Genes: PROFUN_04979 (A0A2P6NSQ7)
  4-imidazolone-5-propanoate + H2O = N-formimidoyl-L-glutamate [RHEA:23660]
